# Dek
Organism: Rattus norvegicus (translated from human by orthology)
Identifier: Q6AXS3
Protein name: Protein DEK

Regulation collected from pathway and interaction resources:
Phosphorylation at Ser33 by Csnk2a1 [PhosphoSite, SIGNOR; PMID 15199154, 16809543]; Csnk2a2 [SIGNOR; PMID 15199154, 16809543]
Phosphorylation at Ser245 by Csnk2a1 [PhosphoSite]
Phosphorylation at Ser246 by Csnk2a1 [PhosphoSite]
Phosphorylation at Ser253 by Csnk2a1 [PhosphoSite]
Phosphorylation at Ser304 by Csnk2a1 [PhosphoSite]
Phosphorylation at Ser306 by Csnk2a1 [PhosphoSite]
Phosphorylation at Ser309 by Csnk2a1 [PhosphoSite]